Organism: Bifidobacterium erythrocebi. Proteins placed by automatic annotation (unreviewed entries).

Sub-pathway: dimethylallyl diphosphate from (2E)-4-hydroxy-3-methylbutenyl diphosphate
Step 1 of 1: 4-hydroxy-3-methylbut-2-enyl diphosphate reductase (EC 1.17.7.4). Genes: ispH (G1C98_0596, A0A7Y0ESZ2)
  dimethylallyl diphosphate + 2 oxidized [2Fe-2S]-[ferredoxin] + H2O = (2E)-4-hydroxy-3-methylbut-2-enyl diphosphate + 2 reduced [2Fe-2S]-[ferredoxin] + 2 H(+) [RHEA:24825]
  isopentenyl diphosphate + 2 oxidized [2Fe-2S]-[ferredoxin] + H2O = (2E)-4-hydroxy-3-methylbut-2-enyl diphosphate + 2 reduced [2Fe-2S]-[ferredoxin] + 2 H(+) [RHEA:24488]

Pathway: dimethylallyl diphosphate biosynthesis (isoprenoid biosynthesis) in Bifidobacterium erythrocebi.
